Cytoskeleton organisation > microtubular network > microtubule Tubulin heterodimer formation > gamma-Tubulin Ring Complex (gamma-TuRC) > component GCP4
Musa acuminata, MapMan bin assignment (PLAZA 5.0)

Identifier: 20.1.2.1.4
Parent bin: Cytoskeleton organisation > microtubular network > microtubule Tubulin heterodimer formation > gamma-Tubulin Ring Complex (gamma-TuRC)

Genes assigned to this bin (1):
- Ma09_g31550
